MapMan bin: Amino acid metabolism > biosynthesis > shikimate family > phenylalanine and tyrosine > chorismate mutase
Species: Glycine max
Database: MapMan bin assignment (PLAZA 5.0)
Identifier: 4.1.5.2.1
Parent bin: Amino acid metabolism > biosynthesis > shikimate family > phenylalanine and tyrosine

Genes assigned to this bin (10):
LOC100782140 LOC100797299 Glyma.02G113000 LOC100793500 LOC100808361 LOC100780534 LOC100791095 LOC100791341 LOC100779968 LOC100793028
